Organism: Desulfoscipio geothermicus DSM 3669. Proteins placed by automatic annotation (unreviewed entries).

Sub-pathway: 7,8-dihydroneopterin triphosphate from GTP
Step 1 of 1: GTP cyclohydrolase I (EC 3.5.4.16). Genes: folE (SAMN05660706_11356, A0A1I6DLZ9)
  GTP + H2O = 7,8-dihydroneopterin 3'-triphosphate + formate + H(+) [RHEA:17473]

Pathway: 7,8-dihydroneopterin triphosphate biosynthesis (cofactor biosynthesis) in Desulfoscipio geothermicus DSM 3669.
